Regulon: Prupe.5G006200 targets
Species: Prunus persica
Database: PlantRegMap
Method: promoter motif matches that lie in conserved elements or pass the FunTFBS conservation filter

Targets with a functional binding site (FunTFBS) (11):
Prupe.2G046900, Prupe.2G047100, Prupe.2G171800, Prupe.4G124300, Prupe.5G011200, Prupe.5G068200, Prupe.5G152000, Prupe.5G191600, Prupe.5G218900, Prupe.6G019200, Prupe.6G179800

Targets with a motif in a conserved element (41):
Prupe.6G243700, Prupe.6G276500, Prupe.5G075400, Prupe.7G059600, Prupe.6G332800, Prupe.4G106900, Prupe.1G337300, Prupe.7G151500, Prupe.3G087100, Prupe.7G243900, Prupe.1G295400, Prupe.4G176200, Prupe.7G129600, Prupe.8G061100, Prupe.2G141800, Prupe.8G266200, Prupe.6G231300, Prupe.1G282400, Prupe.8G218600, Prupe.8G091100, Prupe.7G095200, Prupe.2G265800, Prupe.6G357800, Prupe.5G192800, Prupe.3G282000,
Prupe.1G368300, Prupe.7G116400, Prupe.8G232400, Prupe.1G317800, Prupe.5G211200, Prupe.3G314500, Prupe.8G075200, Prupe.6G256200, Prupe.3G057200, Prupe.2G237700, Prupe.8G216000, Prupe.6G067300, Prupe.4G158200, Prupe.3G071000, Prupe.4G078500, Prupe.2G236700
